Coenzyme metabolism > prenylquinone biosynthesis > accessory protein activities > accessory protein (COQ4)
Lactuca sativa, MapMan bin assignment (PLAZA 5.0)

Identifier: 7.8.5.1
Parent bin: Coenzyme metabolism > prenylquinone biosynthesis > accessory protein activities

Genes assigned to this bin (1):
- Lsat_1_v5_gn_8_46460
